Fruitfly-GEM: Xenobiotics metabolism
Organism: Drosophila melanogaster
132 reactions and 49 genes.

reaction | equation | compartment | EC | gene rule | PMID
MAR04017: Unspecific Monooxygenase | benzo[a]pyrene + H+ + NADPH + O2 => H2O + NADP+ + Benzo[A]Pyrene-2,3-Oxide | cytosol | 1.14.14.1 | - | -
MAR04019: Unspecific Monooxygenase | benzo[a]pyrene + H+ + NADPH + O2 => H2O + NADP+ + Benzo[A]Pyrene-2,3-Oxide | endoplasmic reticulum | 1.14.14.1 | Cyp9b2 or Cyp9c1 or Cyp9f2 or Cyp18a1 or phtm or Cyp303a1 or Cyp305a1 | -
MAR04023: Microsomal Epoxide Hydrolase | H2O + Benzo[A]Pyrene-2,3-Oxide => Benzo[A]Pyrene-2,3-Diol | endoplasmic reticulum | 3.3.2.9 | Jheh2 | -
MAR04029: Microsomal Epoxide Hydrolase | benzo[a]pyrene-4,5-oxide + H2O => 2 H+ + Benzo[A]Pyrene-4,5-Diol | endoplasmic reticulum | 3.3.2.9 | Jheh2 | -
MAR04035: Microsomal Epoxide Hydrolase | benzo[a]pyrene-9,10-oxide + H2O => 2 H+ + Benzo[A]Pyrene-9,10-Diol | endoplasmic reticulum | 3.3.2.9 | Jheh2 | -
MAR04041: Unspecific Monooxygenase | 7,12-dimethylbenz[a]anthracene + H+ + NADPH + O2 => H2O + NADP+ + 7,12-dimethylbenz[a]anthracene 3,4-oxide | endoplasmic reticulum | 1.14.14.1 | Cyp9b2 or Cyp9c1 or Cyp9f2 or Cyp18a1 or phtm or Cyp303a1 or Cyp305a1 | -
MAR04045: Microsomal Epoxide Hydrolase | H2O + 7,12-dimethylbenz[a]anthracene 3,4-oxide => trans-3,4-dihydro-3,4-dihydroxy-7,12-dimethylbenz[a]anthracene | endoplasmic reticulum | 3.3.2.9 | Jheh2 | -
MAR04051: Unspecific Monooxygenase | H+ + NADPH + O2 + trans-3,4-dihydro-3,4-dihydroxy-7,12-dimethylbenz[a]anthracene => H2O + NADP+ + (1aalpha,2beta,3alpha,11calpha)-1a,2,3,11c-tetrahydro-6,11-dimethylbenzo[6,7]phenanthro[3,4-b]oxirene-2,3-diol | endoplasmic reticulum | 1.14.14.1 | Cyp9b2 or Cyp9c1 or Cyp9f2 or Cyp18a1 or phtm or Cyp303a1 or Cyp305a1 | -
MAR04043: Microsomal Epoxide Hydrolase | H2O + 7,12-dimethylbenz[a]anthracene 3,4-oxide => trans-3,4-dihydro-3,4-dihydroxy-7,12-dimethylbenz[a]anthracene | cytosol | 3.3.2.9 | Jheh2 | -
MAR04053: Unspecific Monooxygenase | H+ + NADPH + O2 + Dibenzo[A,L]Pyrene => H2O + NADP+ + Dibenzo[A,L]Pyrene-11,12-Epoxide | cytosol | 1.14.14.1 | - | -
MAR04055: Unspecific Monooxygenase | H+ + NADPH + O2 + Dibenzo[A,L]Pyrene => H2O + NADP+ + Dibenzo[A,L]Pyrene-11,12-Epoxide | endoplasmic reticulum | 1.14.14.1 | Cyp9b2 or Cyp9c1 or Cyp9f2 or Cyp18a1 or phtm or Cyp303a1 or Cyp305a1 | -
MAR04074: Microsomal Epoxide Hydrolase | H2O + Dibenzo[A,L]Pyrene-11,12-Epoxide => Dibenzo[A,L]Pyrene-11,12-Diol | endoplasmic reticulum | 3.3.2.9 | Jheh2 | -
MAR04090: Unspecific Monooxygenase | NADPH + O2 + Dibenzo[A,L]Pyrene-11,12-Diol => H+ + H2O + NADP+ + Dibenzo[A,L]Pyrene-11,12-Diol-13,14-Epoxide | endoplasmic reticulum | 1.14.14.1 | Cyp9b2 or Cyp9c1 or Cyp9f2 or Cyp18a1 or phtm or Cyp303a1 or Cyp305a1 | -
MAR04088: Unspecific Monooxygenase | NADPH + O2 + Dibenzo[A,L]Pyrene-11,12-Diol => H+ + H2O + NADP+ + Dibenzo[A,L]Pyrene-11,12-Diol-13,14-Epoxide | cytosol | 1.14.14.1 | - | -
MAR06535: chloride:hydrogen-peroxide oxidoreductase (hypochlorite-forming) | H2O + hypochlorite <=> chloride + H+ + H2O2 | cytosol | 1.11.1.7 | Prx6a or Pxn | 10753880
MAR06536: peroxidase (hypochlorite) | H+ + hypochlorite + nitrite <=> H2O + nitryl-chloride | cytosol | 1.11.1.7 | Pxn | 9450756
MAR06992: Benzpyrene, NADPH:oxygen oxidoreductase (RH-hydroxylating or -epoxidizing) | benzo[a]pyrene + H+ + NADPH + O2 => benzo[a]pyrene-9,10-oxide + H2O + NADP+ | cytosol | 1.14.14.1 | Cyp9b2 or Cyp9c1 or Cyp9f2 or phtm | -
MAR06997: benzo[a]pyrene-9,10-oxide to 9-hydroxybenzo[a]pyrene conversion | benzo[a]pyrene-9,10-oxide => 9-hydroxybenzo[a]pyrene | cytosol | - | - | -
MAR07000: cytochrome P450 (9-hydroxybenzo[a]pyrene) | 9-hydroxybenzo[a]pyrene + H+ + NADPH + O2 => 9-hydroxybenzo[a]pyrene-4,5-oxide + H2O + NADP+ | cytosol | 1.14.14.1 | Cyp9b2 or Cyp9c1 or Cyp9f2 or phtm | -
MAR06993: Benzpyrene,NADPH:oxygen oxidoreductase (RH-hydroxylating or -epoxidizing) | benzo[a]pyrene + H+ + NADPH + O2 => benzo[a]pyrene-7,8-oxide + H2O + NADP+ | cytosol | 1.14.14.1 | Cyp9b2 or Cyp9c1 or Cyp9f2 or phtm | -
MAR06996: benzo[a]pyrene-7,8-oxide hydrolase | benzo[a]pyrene-7,8-oxide + H2O <=> benzo[a]pyrene-7,8-diol | cytosol | 3.3.2.9 | Jheh2 | -
MAR06998: 7,8-dihydro-7-hydroxy-8-S-glutathionyl-benzo[a]pyrene hydrolase | benzo[a]pyrene-7,8-diol + GSH + H+ => 7,8-dihydro-7-hydroxy-8-S-glutathionyl-benzo[a]pyrene + H2O | cytosol | 2.5.1.18 | CG33177 or CG33178 or Mgstl or GstO1 or GstO2 or GstO3 or se | -
MAR06999: cytochrome P450 (benzo[a]pyrene-7,8-diol) | benzo[a]pyrene-7,8-diol + H+ + NADPH + O2 => benzo[a]pyrene-7,8-dihydrodiol-9,10-oxide + H2O + NADP+ | cytosol | 1.14.14.1 | Cyp9b2 or Cyp9c1 or Cyp9f2 or phtm | -
MAR06994: benzpyrene,NADPH:oxygen oxidoreductase (RH-hydroxylating or -epoxidizing) | benzo[a]pyrene + H+ + NADPH + O2 => benzo[a]pyrene-4,5-oxide + H2O + NADP+ | cytosol | 1.14.14.1 | Cyp9b2 or Cyp9c1 or Cyp9f2 or phtm | -
MAR06995: glutathione transferase | 4,5-dihydro-4-hydroxy-5-S-glutathionyl-benzo[a]pyrene <=> benzo[a]pyrene-4,5-oxide + GSH + H+ | cytosol | 2.5.1.18 | CG33177 or CG33178 or Mgstl or GstO1 or GstO2 or GstO3 or se | -
MAR07003: glutathione transferase | (1R,2S)-naphthalene 1,2-oxide + GSH => (1R)-hydroxy-(2R)-glutathionyl-1,2-dihydronaphthalene + H+ | cytosol | 2.5.1.18 | CG33177 or CG33178 or Mgstl or GstO1 or GstO2 or GstO3 or se | -
MAR07013: glutathione transferase | (1S,2R)-naphthalene 1,2-oxide + GSH => (1S)-hydroxy-(2S)-glutathionyl-1,2-dihydronaphthalene + H+ | cytosol | 2.5.1.18 | CG33177 or CG33178 or Mgstl or GstO1 or GstO2 or GstO3 or se | -
MAR07022: glutathione-S-transferase | aflatoxin B1-exo-8,9-epoxide + GSH + H+ => aflatoxin B1-exo-8,9-epoxide-GSH | cytosol | 2.5.1.18 | CG33177 or CG33178 or Mgstl or GstO1 or GstO2 or GstO3 or se | -
MAR07029: trichloroethene:glutathione S-(1,2-dichlorovinyl)transferase | GSH + trichloroethene => chloride + H+ + S-(1,2-dichlorovinyl)glutathione | cytosol | 2.5.1.18 | CG33177 or CG33178 or Mgstl or GstO1 or GstO2 or GstO3 or se | -
MAR07041: glutathione transferase (bromobenzene-3,4-oxide) | bromobenzene-3,4-oxide + GSH + H+ => 3,4-dihydro-3-hydroxy-4-S-glutathionyl bromobenzene | cytosol | 2.5.1.18 | CG33177 or CG33178 or Mgstl or GstO1 or GstO2 or GstO3 or se | -
MAR07050: glutathione transferase (bromobenzene-2,3-oxide) | bromobenzene-2,3-oxide + GSH + H+ => 2,3-dihydro-2-S-glutathionyl-3-hydroxy bromobenzene | cytosol | 2.5.1.18 | CG33177 or CG33178 or Mgstl or GstO1 or GstO2 or GstO3 or se | -
MAR07079: glutathione transferase | 1-nitronaphthalene-5,6-oxide + GSH + H+ => 1-nitro-5-hydroxy-6-glutathionyl-5,6-dihydronaphthalene | cytosol | 2.5.1.18 | CG33177 or CG33178 or Mgstl or GstO1 or GstO2 or GstO3 or se | -
MAR07080: glutathione transferase | 1-nitronaphthalene-5,6-oxide + GSH + H+ => 1-nitro-5-glutathionyl-6-hydroxy-5,6-dihydronaphthalene | cytosol | 2.5.1.18 | CG33177 or CG33178 or Mgstl or GstO1 or GstO2 or GstO3 or se | -
MAR07083: glutathione transferase | 1-nitronaphthalene-7,8-oxide + GSH + H+ => 1-nitro-7-hydroxy-8-glutathionyl-7,8-dihydronaphthalene | cytosol | 2.5.1.18 | CG33177 or CG33178 or Mgstl or GstO1 or GstO2 or GstO3 or se | -
MAR07084: glutathione transferase | 1-nitronaphthalene-7,8-oxide + GSH + H+ => 1-nitro-7-glutathionyl-8-hydroxy-7,8-dihydronaphthalene | cytosol | 2.5.1.18 | CG33177 or CG33178 or Mgstl or GstO1 or GstO2 or GstO3 or se | -
MAR07089: glutathione transferase (2,2-dichloroacetaldehyde) | 2,2-dichloroacetaldehyde + GSH + H+ => S-(2,2-dichloro-1-hydroxy)ethyl glutathione | cytosol | 2.5.1.18 | CG33177 or CG33178 or Mgstl or GstO1 or GstO2 or GstO3 or se | -
MAR07092: glutathione transferase | 1,1-dichloroethylene epoxide + GSH => 2-(S-glutathionyl)acetyl chloride + chloride + H+ | cytosol | 2.5.1.18 | CG33177 or CG33178 or Mgstl or GstO1 or GstO2 or GstO3 or se | -
MAR07093: glutathione transferase | 2-(S-glutathionyl)acetyl chloride + GSH => 2-(S-glutathionyl)acetyl glutathione + chloride + H+ | cytosol | 2.5.1.18 | CG33177 or CG33178 or Mgstl or GstO1 or GstO2 or GstO3 or se | -
MAR07095: 2-(S-glutathionyl)acetyl glutathione hydrolysis | 2-(S-glutathionyl)acetyl glutathione + H2O => 2-S-glutathionyl acetate + GSH | cytosol | - | - | -
MAR07097: chloroacetyl-chloride:glutathione S-chloroacetyltransferase | chloroacetyl chloride + GSH => chloride + H+ + S-(2-chloroacetyl)glutathione | cytosol | 2.5.1.18 | CG33177 or CG33178 or Mgstl or GstO1 or GstO2 or GstO3 or se | -
MAR07100: 2-bromoacetaldehyde:glutathione S-(formylmethyl)transferase | 2-bromoacetaldehyde + GSH => 2 H+ + bromide + S-(formylmethyl)glutathione | cytosol | 2.5.1.18 | CG33177 or CG33178 or Mgstl or GstO1 or GstO2 or GstO3 or se | -
MAR07106: S-(formylmethyl)glutathione to S-(2-hydroxyethyl)glutathione conversion | 3 H+ + S-(formylmethyl)glutathione => S-(2-hydroxyethyl)glutathione | cytosol | - | - | -
MAR07103: 1,2-dibromoethane:glutathione ethylenetransferase (episulfonium-forming) | 1,2-dibromoethane + GSH => glutathione episulfonium ion + 2 H+ + 2 bromide | cytosol | 2.5.1.18 | CG33177 or CG33178 or Mgstl or GstO1 or GstO2 or GstO3 or se or GstT3 | -
MAR07104: glutathione episulfonium ion hydrolysis | glutathione episulfonium ion + H2O => S-(2-hydroxyethyl)glutathione | cytosol | - | - | -
MAR07094: 2-(S-glutathionyl)acetyl chloride hydrolysis | 2-(S-glutathionyl)acetyl chloride + H2O => 2-S-glutathionyl acetate + chloride + H+ | cytosol | - | - | -
MAR07001: naphthalene, NADPH:oxygen oxidoreductase (RH-hydroxylating or -epoxidizing) | H+ + NADPH + naphthalene + O2 => (1R,2S)-naphthalene 1,2-oxide + H2O + NADP+ | cytosol | 1.14.14.1 | Cyp9b2 or Cyp9c1 or Cyp9f2 or phtm | -
MAR07004: (1R,2S)-naphthalene 1,2-oxide hydrolase | (1R,2S)-naphthalene 1,2-oxide + H2O => 1,2-dihydronaphthalene-1,2-diol | cytosol | 3.3.2.9 | Jheh2 | -
MAR07005: 1,2-Dihydronaphthalene-1,2-diol dehydrogenase | 1,2-dihydronaphthalene-1,2-diol + NADP+ => H+ + NADPH + naphthalene-1,2-diol | cytosol | 1.3.1.20 | CG3609 or CG6083 | -
MAR07006: naphthalene-1,2-diol to 1,2-naphthoquinone conversion | naphthalene-1,2-diol => 1,2-naphthoquinone + 2 H+ | cytosol | - | - | -
MAR07007: 1,2-dihydronaphthalene-1,2-diol hydroxylation | 1,2-dihydronaphthalene-1,2-diol + H+ + NADPH + O2 => 1,2-dihydroxy-3,4-epoxy-1,2,3,4-tetrahydronaphthalene + H2O + NADP+ | cytosol | - | - | -
MAR07008: (1R,2S)-naphthalene 1,2-oxide to 1-naphthol conversion | (1R,2S)-naphthalene 1,2-oxide => 1-naphthol | cytosol | - | - | -
MAR07009: 1-naphthol hydroxylation | 1-naphthol + H+ + NADPH + O2 => 1,4-dihydroxynaphthalene + H2O + NADP+ | cytosol | - | - | -
MAR07010: 1,4-dihydroxynaphthalene to 1,4-naphthoquinone conversion | 1,4-dihydroxynaphthalene => 1,4-naphthoquinone + 2 H+ | cytosol | - | - | -
MAR07011: (1R,2S)-naphthalene 1,2-oxide to 2-naphthol conversion | (1R,2S)-naphthalene 1,2-oxide => 2-naphthol | cytosol | - | - | -
MAR07012: beta-Naphthol, NADPH:oxygen oxidoreductase (RH-hydroxylating or -epoxidizing) | 2-naphthol + H+ + NADPH + O2 => H2O + NADP+ + naphthalene-1,2-diol | cytosol | - | - | -
MAR07002: Naphthalene, NADPH:oxygen oxidoreductase (RH-hydroxylating or -epoxidizing) | H+ + NADPH + naphthalene + O2 => (1S,2R)-naphthalene 1,2-oxide + H2O + NADP+ | cytosol | 1.14.14.1 | Cyp9b2 or Cyp9c1 or Cyp9f2 or phtm | -
MAR07014: (1S,2R)-naphthalene 1,2-oxide hydrolase | (1S,2R)-naphthalene 1,2-oxide + H2O => 1,2-dihydronaphthalene-1,2-diol | cytosol | 3.3.2.9 | Jheh2 | -
MAR07015: (1S,2R)-naphthalene 1,2-oxide to 1-naphthol conversion | (1S,2R)-naphthalene 1,2-oxide => 1-naphthol | cytosol | - | - | -
MAR07016: (1S,2R)-naphthalene 1,2-oxide to 2-naphthol conversion | (1S,2R)-naphthalene 1,2-oxide => 2-naphthol | cytosol | - | - | -
MAR07017: unspecific monooxygenase (aflatoxin B1) | aflatoxin B1 + H+ + NADPH + O2 => aflatoxin Q1 + H2O + NADP+ | cytosol | 1.14.14.1 | Cyp9b2 or Cyp9c1 or Cyp9f2 or phtm | -
MAR07019: unspecific monooxygenase (aflatoxin M1) | aflatoxin M1 + H+ + NADPH + O2 <=> aflatoxin M1-8,9-epoxide + H2O + NADP+ | cytosol | 1.14.14.1 | Cyp9b2 or Cyp9c1 or Cyp9f2 or phtm | -
MAR07021: unspecific monooxygenase (aflatoxin B1) | aflatoxin B1 + H+ + NADPH + O2 => aflatoxin B1-exo-8,9-epoxide + H2O + NADP+ | cytosol | 1.14.14.1 | Cyp9b2 or Cyp9c1 or Cyp9f2 or phtm | -
MAR07023: epoxide hydrolase | aflatoxin B1-exo-8,9-epoxide + H2O => aflatoxin B1 diol | cytosol | 3.3.2.9 | Jheh2 | -
MAR07024: aflatoxin B1 diol to aflatoxin B1 dialdehyde conversion | aflatoxin B1 diol => aflatoxin B1 dialdehyde + H+ | cytosol | - | - | -
MAR07030: trichloroethene, NADPH:oxygen oxidoreductase (RH-hydroxylating or -epoxidizing) | H+ + NADPH + O2 + trichloroethene => H2O + NADP+ + TAG epoxide | cytosol | 1.14.14.1 | Cyp9b2 or Cyp9c1 or Cyp9f2 or phtm | -
MAR07031: TAG epoxide to dichloroacetyl chloride conversion | TAG epoxide => dichloroacetyl chloride | cytosol | - | - | -
MAR07032: dichloroacetyl chloride hydroxylation | dichloroacetyl chloride + 2 NADPH + O2 => chloride + dichloroacetate + H2O + 2 NADP+ | cytosol | - | - | -
MAR07033: trichloroethene, NADPH:oxygen oxidoreductase (RH-hydroxylating or -epoxidizing) | H+ + NADPH + O2 + trichloroethene => chloral + H2O + NADP+ | cytosol | 1.14.14.1 | Cyp9b2 or Cyp9c1 or Cyp9f2 or phtm | -
MAR07034: chloral hydrolysis | chloral + H2O => chloral hydrate | cytosol | - | - | -
MAR07035: Chloral:NAD(P)+ oxidoreductase | chloral hydrate + NAD+ => 2 H+ + NADH + trichloroacetate | cytosol | 1.2.1.5 | Aldh-III | -
MAR07037: trichloroacetate reduction | NADPH + trichloroacetate => chloride + dichloroacetate + NADP+ | cytosol | - | - | -
MAR07038: trichloroethanol:NAD+ oxidoreductase | chloral hydrate + H+ + NADH => H2O + NAD+ + trichloroethanol | cytosol | 1.1.1.1 | Fdh | -
MAR07036: trichloroethanol, NADPH:oxygen oxidoreductase (RH-hydroxylating or -epoxidizing) | H+ + 2 NADPH + 2 O2 + trichloroethanol => 3 H2O + 2 NADP+ + trichloroacetate | cytosol | 1.14.14.1 | Cyp9b2 or Cyp9c1 or Cyp9f2 or phtm | -
MAR07039: UDP-glucuronate beta-D-glucuronosyltransferase | trichloroethanol + UDP-glucuronate => H+ + trichloroethanol glucuronide + UDP | cytosol | 2.4.1.17 | Ugt35C1 or Ugt35E1 or Ugt302K1 or Ugt49B2 or Ugt303B3 or Ugt305A1 or Ugt307A1 or Ugt37A3 or Ugt37D1 or Ugt302C1 or Ugt49B1 or Ugt49C1 or Ugt36D1 or Ugt301D1 or Ugt302E1 or Ugt35A1 or Ugt35B1 or Ugt35D1 or Ugt35E2 | -
MAR07040: bromobenzene, NADPH:oxygen oxidoreductase (RH-hydroxylating or -epoxidizing) | bromobenzene + H+ + NADPH + O2 => bromobenzene-3,4-oxide + H2O + NADP+ | cytosol | 1.14.14.1 | Cyp9b2 or Cyp9c1 or Cyp9f2 or phtm | -
MAR07042: bromobenzene-3,4-oxide hydrolase | bromobenzene-3,4-oxide + H2O => bromobenzene-3,4-dihydrodiol | cytosol | 3.3.2.9 | Jheh2 | -
MAR07047: bromobenzene-3,4-dihydrodiol to 4-bromocatechol conversion | bromobenzene-3,4-dihydrodiol => 4-bromocatechol + 2 H+ | cytosol | - | - | -
MAR07046: 4-bromocatechol to 4-bromo-3,5-cyclohexadiene-1,2-dione conversion | 4-bromocatechol => 4-bromo-3,5-cyclohexadiene-1,2-dione + 2 H+ | cytosol | - | - | -
MAR07043: bromobenzene-3,4-oxide to 4-bromophenol conversion | bromobenzene-3,4-oxide => 4-bromophenol | cytosol | - | - | 6144485
MAR07045: 4-bromophenol-2,3-epoxide to 4-bromocatechol conversion | 4-bromophenol-2,3-epoxide => 4-bromocatechol | cytosol | - | - | 6145555
MAR07048: bromobenzene, NADPH:oxygen oxidoreductase (RH-hydroxylating or -epoxidizing) | bromobenzene + H+ + NADPH + O2 <=> bromobenzene-2,3-oxide + H2O + NADP+ | cytosol | 1.14.14.1 | Cyp9b2 or Cyp9c1 or Cyp9f2 or phtm | -
MAR07049: 2-bromophenol to bromobenzene-2,3-oxide conversion | 2-bromophenol <=> bromobenzene-2,3-oxide | cytosol | - | - | -
MAR07051: bromobenzene-2,3-oxide hydrolase | bromobenzene-2,3-oxide + H2O => bromobenzene-2,3-dihydrodiol | cytosol | 3.3.2.9 | Jheh2 | -
MAR07053: unspecific monooxygenase (7,12-dimethylbenz[a]anthracene) | 7,12-dimethylbenz[a]anthracene + H+ + NADPH + O2 => 7-hydroxymethyl-12-methylbenz[a]anthracene + H2O + NADP+ | cytosol | 1.14.14.1 | Cyp9b2 or Cyp9c1 or Cyp9f2 or phtm | -
MAR07057: sulfotransferase | 7-hydroxymethyl-12-methylbenz[a]anthracene + PAPS => 7-hydroxymethyl-12-methylbenz[a]anthracene sulfate + PAP | cytosol | 2.8.2.14 | St2 | -
MAR07054: unspecific monooxygenase (7,12-dimethylbenz[a]anthracene) | 7,12-dimethylbenz[a]anthracene + H+ + NADPH + O2 => 7,12-dimethylbenz[a]anthracene 5,6-oxide + H2O + NADP+ | cytosol | 1.14.14.1 | Cyp9b2 or Cyp9c1 or Cyp9f2 or phtm | -
MAR07058: microsomal epoxide hydrolase | 7,12-dimethylbenz[a]anthracene 5,6-oxide + H2O => trans-5,6-dihydro-5,6-dihydroxy-7,12-dimethylbenz[a]anthracene | cytosol | 3.3.2.9 | Jheh2 | -
MAR07059: carbonyl reductase | 4-(n-nitrosomethylamino)-1-(3-pyridyl)-1-butanone + H+ + NADPH => 4-(methylnitrosamino)-1-(3-pyridyl)-1-butanol + NADP+ | cytosol | 1.1.1.146, 1.1.1.184, 1.3.1.20 | CG3609 or CG6083 | -
MAR07063: cytochrome P450 (4-(methylnitrosamino)-1-(3-pyridyl)-1-butanol) | 4-(methylnitrosamino)-1-(3-pyridyl)-1-butanol + H+ + NADPH + O2 => 1-(methylnitrosoamino)-4-(3-pyridinyl)-1,4-butanediol + H2O + NADP+ | cytosol | 1.14.14.1 | phtm | -
MAR07073: 1-(methylnitrosoamino)-4-(3... to 5-(3-pyridyl)-2-hydroxytetrahyd... conversion | 1-(methylnitrosoamino)-4-(3-pyridinyl)-1,4-butanediol => 5-(3-pyridyl)-2-hydroxytetrahydrofuran + N-nitrosomethanamine | cytosol | - | - | -
MAR07074: 5-(3-pyridyl)-2-hydroxytetrahydrofuran hydroxylation | 5-(3-pyridyl)-2-hydroxytetrahydrofuran + NADPH + O2 => gamma-hydroxy-3-pyridinebutanoate + H2O + NADP+ | cytosol | - | - | -
MAR07064: cytochrome P450 (4-(methylnitrosamino)-1-(3-pyridyl)-1-butanol) | 4-(methylnitrosamino)-1-(3-pyridyl)-1-butanol + H+ + NADPH + O2 => alpha-[3-[(hydroxymethyl)nitrosoamino]propyl]-3-pyridinemethanol + H2O + NADP+ | cytosol | 1.14.14.1 | phtm | -
MAR07077: alpha-[3-[(hydroxymethyl)nitros... to alpha-[3-(nitrosoamino)propyl]... conversion | alpha-[3-[(hydroxymethyl)nitrosoamino]propyl]-3-pyridinemethanol => alpha-[3-(nitrosoamino)propyl]-3-pyridinemethanol + formaldehyde | cytosol | - | - | -
MAR07075: alpha-[3-(nitrosoamino)propyl]... to 1-(3-pyridinyl)-1,4-butanediol conversion | alpha-[3-(nitrosoamino)propyl]-3-pyridinemethanol => 1-(3-pyridinyl)-1,4-butanediol + nitrogen | cytosol | - | - | -
MAR07076: 1-(3-pyridinyl)-1,4-butanediol hydroxylation | 1-(3-pyridinyl)-1,4-butanediol + NADPH + O2 => gamma-hydroxy-3-pyridinebutanoate + 2 H+ + H2O + NADP+ | cytosol | - | - | -
MAR07065: glucuronosyltransferase (4-(methylnitrosamino)-1-(3-pyridyl)-1-butanol) | 4-(methylnitrosamino)-1-(3-pyridyl)-1-butanol + UDP-glucuronate => 4-(methylnitrosamino)-1-(3-pyridyl)-1-butanol glucuronide + UDP | cytosol | 2.4.1.17 | Ugt35C1 or Ugt35E1 or Ugt302K1 or Ugt49B2 or Ugt303B3 or Ugt305A1 or Ugt307A1 or Ugt37A3 or Ugt37D1 or Ugt302C1 or Ugt49B1 or Ugt49C1 or Ugt36D1 or Ugt301D1 or Ugt302E1 or Ugt35A1 or Ugt35B1 or Ugt35D1 or Ugt35E2 | -
MAR07066: glucuronosyltransferase (4-(methylnitrosamino)-1-(3-pyridyl)-1-butanol) | 4-(methylnitrosamino)-1-(3-pyridyl)-1-butanol + UDP-glucuronate => NNAL-N-glucuronide + UDP | cytosol | 2.4.1.17 | Ugt35C1 or Ugt35E1 or Ugt302K1 or Ugt49B2 or Ugt303B3 or Ugt305A1 or Ugt307A1 or Ugt37A3 or Ugt37D1 or Ugt302C1 or Ugt49B1 or Ugt49C1 or Ugt36D1 or Ugt301D1 or Ugt302E1 or Ugt35A1 or Ugt35B1 or Ugt35D1 or Ugt35E2 | -
MAR07067: 4-(methylnitrosamino)-1-(3-pyridyl)-1-butanol hydroxylation | 4-(methylnitrosamino)-1-(3-pyridyl)-1-butanol + H+ + NADPH + O2 => 4-(methylnitrosamino)-1-(3-pyridyl-N-oxide)-1-butanol + H2O + NADP+ | cytosol | - | - | -
MAR07060: unspecific monooxygenase (4-(n-nitrosomethylamino)-1-(3-pyridyl)-1-butanone) | 4-(n-nitrosomethylamino)-1-(3-pyridyl)-1-butanone + H+ + NADPH + O2 => 4-[(hydroxymethyl)nitrosoamino]-1-(3-pyridinyl)-1-butanone + H2O + NADP+ | cytosol | 1.14.14.1 | Cyp9b2 or Cyp9c1 or Cyp9f2 or phtm | -
MAR07068: 4-[(hydroxymethyl)nitrosoamino]... to 4-(nitrosoamino)-1-(3... conversion | 4-[(hydroxymethyl)nitrosoamino]-1-(3-pyridinyl)-1-butanone => 4-(nitrosoamino)-1-(3-pyridinyl)-1-butanone + formaldehyde | cytosol | - | - | -
MAR07069: 4-(nitrosoamino)-1-(3... to 4-hydroxy-1-(3-pyridinyl)-1... conversion | 4-(nitrosoamino)-1-(3-pyridinyl)-1-butanone => 4-hydroxy-1-(3-pyridinyl)-1-butanone + nitrogen | cytosol | - | - | -
MAR07070: 4-hydroxy-1-(3-pyridinyl)-1-butanone hydroxylation | 4-hydroxy-1-(3-pyridinyl)-1-butanone + NADPH + O2 => 3-succinoylpyridine + H+ + H2O + NADP+ | cytosol | - | - | -
MAR07061: unspecific monooxygenase (4-(n-nitrosomethylamino)-1-(3-pyridyl)-1-butanone) | 4-(n-nitrosomethylamino)-1-(3-pyridyl)-1-butanone + H+ + NADPH + O2 => 4-hydroxy-4-(methylnitrosoamino)-1-(3-pyridinyl)-1-butanone + H2O + NADP+ | cytosol | 1.14.14.1 | Cyp18a1 or phtm | -
MAR07071: 4-hydroxy-4-(methylnitrosoamino... to 4-oxo-1-(3-pyridyl)-1-butanone conversion | 4-hydroxy-4-(methylnitrosoamino)-1-(3-pyridinyl)-1-butanone => 4-oxo-1-(3-pyridyl)-1-butanone + N-nitrosomethanamine | cytosol | - | - | -
MAR07072: 4-oxo-1-(3-pyridyl)-1-butanone hydroxylation | 4-oxo-1-(3-pyridyl)-1-butanone + H+ + NADPH + O2 => 3-succinoylpyridine + H2O + NADP+ | cytosol | - | - | -
MAR07062: 4-(n-nitrosomethylamino)-1-(3-pyridyl)-1-butanone hydroxylation | 4-(n-nitrosomethylamino)-1-(3-pyridyl)-1-butanone + H+ + NADPH + O2 => 4-(methylnitrosamino)-1-(1-oxido-3-pyridinyl)-1-butanone + H2O + NADP+ | cytosol | - | - | -
MAR07078: cytochrome P450 (1-nitronaphthalene) | 1-nitronaphthalene + 2 H+ + NADPH + O2 => 1-nitronaphthalene-5,6-oxide + H2O + NADP+ | cytosol | 1.14.14.1 | Cyp9b2 or Cyp9c1 or Cyp9f2 or phtm | -
MAR07081: 1-nitronaphthalene-5,6-oxide hydrolase | 1-nitronaphthalene-5,6-oxide + H2O => 1-nitro-5,6-dihydroxy-dihydronaphthalene | cytosol | 3.3.2.9 | Jheh2 | -
MAR07082: cytochrome P450 (1-nitronaphthalene) | 1-nitronaphthalene + 2 H+ + NADPH + O2 => 1-nitronaphthalene-7,8-oxide + H2O + NADP+ | cytosol | 1.14.14.1 | Cyp9b2 or Cyp9c1 or Cyp9f2 or phtm | -
MAR07085: 1-nitronaphthalene to 1-nitrosonaphthalene conversion | 1-nitronaphthalene + 3 H+ => 1-nitrosonaphthalene + H2O | cytosol | - | - | -
MAR07086: 1-nitrosonaphthalene to N-hydroxy-1-aminonaphthalene conversion | 1-nitrosonaphthalene + 2 H+ => N-hydroxy-1-aminonaphthalene | cytosol | - | - | -
MAR07087: N-hydroxy-1-aminonaphthalene to 1-naphthylamine conversion | 2 H+ + N-hydroxy-1-aminonaphthalene => 1-naphthylamine + H2O | cytosol | - | - | -
MAR07088: cytochrome P450 (1,1-dichloroethylene) | 1,1-dichloroethylene + H+ + NADPH + O2 => 2,2-dichloroacetaldehyde + H2O + NADP+ | cytosol | 1.14.14.1 | Cyp9b2 or Cyp9c1 or Cyp9f2 or phtm | -
MAR07090: 2,2-dichloroacetaldehyde hydrolysis | 2,2-dichloroacetaldehyde + H2O => 2,2-dichloro-1,1-ethanediol | cytosol | - | - | -
MAR07091: cytochrome P450 (1,1-dichloroethylene) | 1,1-dichloroethylene + H+ + NADPH + O2 => 1,1-dichloroethylene epoxide + H2O + NADP+ | cytosol | 1.14.14.1 | Cyp9b2 or Cyp9c1 or Cyp9f2 or phtm | -
MAR07096: cytochrome P450 (1,1-dichloroethylene) | 1,1-dichloroethylene + H+ + NADPH + O2 => chloroacetyl chloride + H2O + NADP+ | cytosol | 1.14.14.1 | Cyp9b2 or Cyp9c1 or Cyp9f2 or phtm | -
MAR07098: chloroacetyl chloride hydrolysis | chloroacetyl chloride + H2O => chloride + chloroacetic acid + 2 H+ | cytosol | - | - | -
MAR07688: aryl sulfotransferase (PAPS) | PAPS + PNP => 4-nitrophenyl-sulfate + H+ + PAP | cytosol | 2.8.2.1 | St3 | -
MAR08032: cytochrome P450 (debrisoquin) | debrisoquin + H+ + NADPH + O2 => 4-hydroxy-debrisoquine + H2O + NADP+ | cytosol | 1.14.13.- | phtm | -
MAR08034: cytochrome P450 (PNP) | H+ + NADPH + O2 + PNP => 4-nitrocatechol + H2O + NADP+ | cytosol | 1.14.13.- | Cyp9b2 or Cyp9c1 or Cyp9f2 | 9348445
MAR08038: Hexadecanoic acid:fatty acid omega-hydroxylase | H+ + NADPH + O2 + palmitate => 16-hydroxyhexadecanoic acid + H2O + NADP+ | cytosol | 1.14.15.3 | Cyp4c3 | 19661213
MAR08040: unspecific monooxygenase (coumarin) | coumarin + H+ + NADPH + O2 => H2O + NADP+ + umbelliferone | cytosol | 1.14.14.1 | phtm | -
MAR08046: cytochrome P450 (omeprazole) | H+ + NADPH + O2 + omeprazole => 5-hydroxy-omeprazole + H2O + NADP+ | cytosol | 1.14.13.- | phtm | -
MAR08049: cytochrome P450 (paclitaxel) | H+ + NADPH + O2 + paclitaxel => 6-hydroxypaclitaxel + H2O + NADP+ | cytosol | 1.14.14.1 | phtm | -
MAR08052: cytochrome P450 (tolbutamide) | H+ + NADPH + O2 + tolbutamide => 4-hydroxy-tolbutamide + H2O + NADP+ | cytosol | 1.14.13.- | phtm | -
MAR08055: cytochrome P450 (nifedipine) | H+ + NADPH + nifedipine + O2 => H2O + hydroxy-nifedipine + NADP+ | cytosol | 1.14.13.32 | Cyp9b2 or Cyp9c1 or Cyp9f2 | -
MAR08596: (R)-limonene 6-monooxygenase (limonene) | H+ + limonene + NADPH + O2 => (-)-trans-carveol + H2O + NADP+ | cytosol | 1.14.14.53 | phtm | -
MAR08598: cytochrome P450 (limonene) | H+ + limonene + NADPH + O2 => H2O + NADP+ + perillyl alcohol | cytosol | 1.14.14.- | phtm | -
MAR08601: cytochrome P450 ((+)-alpha-pinene) | (+)-alpha-pinene + H+ + NADPH + O2 => alpha-pinene-oxide + H2O + NADP+ | cytosol | 1.14.14.- | phtm | -
MAR09569: 4-nitrophenyl phosphate phosphohydrolase | 4-nitrophenyl-phosphate + H2O => Pi + PNP | extracellular | 3.1.3.1, 3.1.3.2, 3.1.3.41 | Acph-1 or CG15385 or Alp5 or Alp6 or phu | 11797369, 1730777, 388794
Boundary reactions, extracellular, both ways: lovastatin-hydroxyacid form; pitavastatin-M13.